L-methionine biosynthesis via de novo pathway in Bifidobacterium [indicum] DSM 20214 = LMG 11587

Class: Amino-acid biosynthesis. Proteins placed by automatic annotation (unreviewed entries).

Sub-pathway: L-homoserine from L-aspartate
Step 1 of 3: aspartate kinase (EC 2.7.2.4). Genes: BINDI_1260 (A0A087VVG9), BINDI_1259 (A0A087VVZ4)
  L-aspartate + ATP = 4-phospho-L-aspartate + ADP [RHEA:23776]
Step 2 of 3: aspartate-semialdehyde dehydrogenase (EC 1.2.1.11). Genes: asd (BINDI_1258, A0A087VW37)
  L-aspartate 4-semialdehyde + phosphate + NADP(+) = 4-phospho-L-aspartate + NADPH + H(+) [RHEA:24284]
Step 3 of 3: homoserine dehydrogenase (EC 1.1.1.3). Genes: BINDI_1177 (A0A087VVY3)
  L-homoserine + NAD(+) = L-aspartate 4-semialdehyde + NADH + H(+) [RHEA:15757]
  L-homoserine + NADP(+) = L-aspartate 4-semialdehyde + NADPH + H(+) [RHEA:15761]

Sub-pathway: L-methionine from L-homocysteine (MetE route)
Step 1 of 1: 5-methyltetrahydropteroyltriglutamate--homocysteine S-methyltransferase (EC 2.1.1.14). Genes: metE (BINDI_0669, A0A087VUE7)
  5-methyltetrahydropteroyltri-L-glutamate + L-homocysteine = tetrahydropteroyltri-L-glutamate + L-methionine [RHEA:21196]

Sub-pathway: O-acetyl-L-homoserine from L-homoserine
Step 1 of 1: homoserine O-acetyltransferase (EC 2.3.1.31). Genes: metAA (BINDI_1208, A0A087VVV3)
  L-homoserine + acetyl-CoA = O-acetyl-L-homoserine + CoA [RHEA:13701]
